Organism: Saccharum spontaneum
Source: MapMan bin assignment (PLAZA 5.0)

Genes assigned to this bin (9):
Sspon.01G0052340-1C, Sspon.01G0052340-1P, Sspon.01G0052340-2D, Sspon.01G0058080-1D, Sspon.07G0012190-1A, Sspon.07G0012190-1P, Sspon.07G0012190-2B, Sspon.07G0012190-3C, Sspon.07G0012190-4D

MapMan bin: Carbohydrate metabolism > sucrose metabolism > regulation of sucrose/starch partitioning > bifunctional 6-phosphofructo-2-kinase and fructose-2,6-bisphosphatase
Identifier: 3.1.5.1
Parent bin: Carbohydrate metabolism > sucrose metabolism > regulation of sucrose/starch partitioning
